NAD biosynthesis in Gymnodinialimonas ceratoperidinii J12C1-MA-4

Genome GCF_019297855.1 (Alphaproteobacteria); 5 of 9 orthologous groups present.

- NadB, Aspartate oxidase (COG0029; EC 1.4.3.16): KYE46_RS03240 (WP_219003414.1, 585 aa)
  L-aspartate + O2 = iminosuccinate + H2O2
- PncB, Nicotinate phosphoribosyltransferase (COG1488; EC 6.3.4.21): KYE46_RS01215 (WP_219002895.1, 430 aa)
  5-phospho-alpha-D-ribose 1-diphosphate + nicotinate + ATP + H2O = nicotinate beta-D-ribonucleotide + ADP + phosphate + diphosphate
- NadD, Nicotinate mononucleotide adenylyltransferase (COG1057; EC 2.7.7.18): KYE46_RS04765 (WP_219003837.1, 199 aa)
  nicotinate beta-D-ribonucleotide + ATP + H(+) = deamido-NAD(+) + diphosphate
- NadE, NAD+ synthase (COG0171; EC 6.3.1.5): KYE46_RS05955 (WP_219004145.1, 552 aa)
  deamido-NAD(+) + NH4(+) + ATP = AMP + diphosphate + NAD(+) + H(+)
- PncC, Nicotinamide mononucleotide deamidase (COG1546; EC 3.5.1.42): KYE46_RS10210 (WP_283095192.1, 154 aa)
  beta-nicotinamide D-ribonucleotide + H2O = nicotinate beta-D-ribonucleotide + NH4(+)
Not found in this genome: NadA (COG0379), NadC (COG0157), NadR (COG1056), NadR3 (COG3172)
